One subsystem of EMBL GEMs Kordia jejudonensis SSK3 3, a genome-scale metabolic model of Kordia jejudonensis SSK3 3: 7 reactions and 7 genes.
The model file names no subsystems; reactions are grouped by the subsystem or pathway that their identifiers have in BiGG, VMH, KEGG or MetaCyc, so a group may be only a fragment of its pathway.

- Acetyl-CoA + Decanoyl CoA <=> 3-Oxododecanoyl-CoA + Coenzyme A in the cytosol. Acetyl CoA C acyltransferase  decanoyl CoA (EC 2.3.1.16), encoded by WP_046757908.1.
- Acetyl-CoA + Dodecanoyl CoA n C120CoA <=> 3-Oxotetradecanoyl-CoA + Coenzyme A in the cytosol. Acetyl CoA C acyltransferase  dodecanoyl CoA, encoded by WP_046757908.1.
- O2 + 2 2-Methylbutanoyl-CoA => 2 H2O + 2 Trans-2-Methylbut-2-enoyl-CoA in the cytosol. Acyl CoA dehydrogenase  2 methylbutnoyl CoA (EC 1.3.99.2), encoded by WP_046757906.1 or WP_046759262.1.
- Nicotinamide adenine dinucleotide + Decanoyl CoA <=> Trans-Dec-2-enoyl-CoA + H+ + Nicotinamide adenine dinucleotide - reduced in the cytosol. Acyl CoA dehydrogenase  decanoyl CoA (EC 1.1.1, 1.3.99.3), encoded by WP_046758449.1.
- Nicotinamide adenine dinucleotide + Dodecanoyl CoA n C120CoA <=> H+ + Nicotinamide adenine dinucleotide - reduced + Trans Dodec 2 enoyl CoA in the cytosol. Acyl CoA dehydrogenase  dodecanoyl CoA, encoded by WP_046758449.1.
- Nicotinamide adenine dinucleotide + 3-Hydroxy-2-methylpropanoate => H+ + Nicotinamide adenine dinucleotide - reduced + S Methylmalonate semialdehyde in the cytosol. 3 hydroxyacyl CoA dehydrogenase, encoded by WP_046757909.1.
- Acetyl-CoA + 17 H+ + 6 Malonyl-CoA + 12 Nicotinamide adenine dinucleotide phosphate - reduced => 6 CO2 + 7 Coenzyme A + 5 H2O + 12 Nicotinamide adenine dinucleotide phosphate + Tetradecanoate (n-C14:0) in the cytosol. B-ketoacyl synthetase (n-C14:0) (EC 2.3.1.41), encoded by WP_046754977.1 and WP_046756927.1.

Genes: WP_046757908.1, WP_046757906.1, WP_046759262.1, WP_046758449.1, WP_046757909.1, WP_046754977.1, WP_046756927.1

Subsystem: Lipids